Organism: Silicimonas algicola KC90, genome GCF_003970735.1 (Alphaproteobacteria); 36 of 67 orthologous groups of one pathway present.

- DusA, tRNA-dihydrouridine synthase (COG0042; EC 1.3.1.91): EF888_RS12715 (WP_109758238.1, 328 aa), EF888_RS14430 (WP_241239678.1, 331 aa)
  (1) 5,6-dihydrouridine(20) in tRNA + NADP(+) = uridine(20) in tRNA + NADPH + H(+). (2) 5,6-dihydrouridine(20) in tRNA + NAD(+) = uridine(20) in tRNA + NADH + H(+)
- MiaA, tRNA A37 N6-isopentenylltransferase MiaA (COG0324; EC 2.5.1.75): EF888_RS10630 (WP_206508487.1, 292 aa)
  adenosine(37) in tRNA + dimethylallyl diphosphate = N(6)-dimethylallyladenosine(37) in tRNA + diphosphate
- MiaB, tRNA A37 methylthiotransferase MiaB (COG0621; EC 2.8.4.3): EF888_RS02175 (WP_109757242.1, 434 aa), EF888_RS05040 (WP_109757741.1, 417 aa), EF888_RS16400 (WP_109759790.1, 452 aa)
  N(6)-dimethylallyladenosine(37) in tRNA + (sulfur carrier)-SH + AH2 + 2 S-adenosyl-L-methionine = 2-methylsulfanyl-N(6)-dimethylallyladenosine(37) in tRNA + (sulfur carrier)-H + 5'-deoxyadenosine + L-methionine + A + S-adenosyl-L-homocysteine + 2 H(+)
- TsaB, tRNA A37 threonylcarbamoyladenosine modification protein TsaB (COG1214): EF888_RS18380 (WP_109759425.1, 193 aa)
- TsaC, tRNA A37 threonylcarbamoyladenosine synthetase subunit TsaC/SUA5/YrdC (COG0009; EC 2.7.7.87): EF888_RS11760 (WP_109758547.1, 315 aa)
  L-threonine + hydrogencarbonate + ATP = L-threonylcarbamoyladenylate + diphosphate + H2O
- TsaD, tRNA A37 threonylcarbamoyltransferase TsaD (COG0533; EC 2.3.1.234): EF888_RS21405 (WP_109759374.1, 359 aa)
  L-threonylcarbamoyladenylate + adenosine(37) in tRNA = N(6)-L-threonylcarbamoyladenosine(37) in tRNA + AMP + H(+)
- TsaE, tRNA A37 threonylcarbamoyladenosine biosynthesis protein TsaE (COG0802): EF888_RS21340 (WP_109759224.1, 159 aa)
- TrmB, tRNA G46 N7-methylase TrmB (COG0220; EC 2.1.1.33): EF888_RS04200 (WP_109757593.1, 233 aa)
  guanosine(46) in tRNA + S-adenosyl-L-methionine = N(7)-methylguanosine(46) in tRNA + S-adenosyl-L-homocysteine
- TrmD, tRNA G37 N-methylase TrmD (COG0336; EC 2.1.1.228): EF888_RS02585 (WP_109757312.1, 267 aa)
  guanosine(37) in tRNA + S-adenosyl-L-methionine = N(1)-methylguanosine(37) in tRNA + S-adenosyl-L-homocysteine + H(+)
- MnmA, tRNA U34 2-thiouridine synthase MnmA/TrmU, contains the PP-loop ATPase domain (COG0482; EC 2.8.1.13): EF888_RS10555 (WP_109759029.1, 378 aa)
  S-sulfanyl-L-cysteinyl-[protein] + uridine(34) in tRNA + AH2 + ATP = 2-thiouridine(34) in tRNA + L-cysteinyl-[protein] + A + AMP + diphosphate + H(+)
- MnmC, tRNA U34 5-methylaminomethyl-2-thiouridine-forming methyltransferase MnmC (COG4121; EC 2.1.1.61): EF888_RS16610 (WP_146203001.1, 223 aa)
  5-aminomethyl-2-thiouridine(34) in tRNA + S-adenosyl-L-methionine = 5-methylaminomethyl-2-thiouridine(34) in tRNA + S-adenosyl-L-homocysteine + H(+)
- MnmE, tRNA U34 5-carboxymethylaminomethyl modifying GTPase MnmE/TrmE (COG0486): EF888_RS21235 (WP_109759204.1, 424 aa)
- MnmG, tRNA U34 5-carboxymethylaminomethyl modifying enzyme MnmG/GidA (COG0445): EF888_RS21230 (WP_206508381.1, 624 aa)
- PcnB, tRNA nucleotidyltransferase/poly(A) polymerase (COG0617; EC 2.7.7.72): EF888_RS21130 (WP_109759185.1, 382 aa)
  a tRNA precursor + 2 CTP + ATP = a tRNA with a 3' CCA end + 3 diphosphate
- QueA, S-adenosylmethionine:tRNA-ribosyltransferase-isomerase (queuine synthetase) (COG0809; EC 2.4.99.17): EF888_RS08435 (WP_109758581.1, 351 aa)
  7-aminomethyl-7-carbaguanosine(34) in tRNA + S-adenosyl-L-methionine = epoxyqueuosine(34) in tRNA + adenine + L-methionine + 2 H(+)
- QueG, Epoxyqueuosine reductase QueG (queuosine biosynthesis) (COG1600; EC 1.17.99.6): EF888_RS00595 (WP_109760646.1, 350 aa), EF888_RS08780 (WP_109758641.1, 1059 aa)
  epoxyqueuosine(34) in tRNA + AH2 = queuosine(34) in tRNA + A + H2O
- SelU, tRNA 2-selenouridine synthase SelU, contains rhodanese domain (COG2603; EC 2.5.1.-): EF888_RS12030 (WP_109758360.1, 347 aa)
- SpoU, tRNA G18 (ribose-2'-O)-methylase SpoU (COG0566; EC 2.1.1.34): EF888_RS13130 (WP_109758162.1, 262 aa)
  guanosine(18) in tRNA + S-adenosyl-L-methionine = 2'-O-methylguanosine(18) in tRNA + S-adenosyl-L-homocysteine + H(+)
- TadA, tRNA(Arg) A34 adenosine deaminase TadA (COG0590; EC 3.5.4.33): EF888_RS03725 (WP_109757513.1, 149 aa)
  adenosine(34) in tRNA + H2O + H(+) = inosine(34) in tRNA + NH4(+)
- RluF, tRNA(Tyr)-35 pseudouridylate synthase RluF (COG1187): EF888_RS03720 (WP_109757512.1, 274 aa), EF888_RS06765 (WP_109760224.1, 179 aa)
- Tgt, Queuine/archaeosine tRNA-ribosyltransferase (COG0343; EC 2.4.2.29): EF888_RS12080 (WP_109758351.1, 376 aa)
  7-aminomethyl-7-carbaguanine + guanosine(34) in tRNA = 7-aminomethyl-7-carbaguanosine(34) in tRNA + guanine
- TilS, tRNA(Ile)-lysidine synthase TilS/MesJ or tRNA-C32 2-thiocytidine synthase TtcA (COG0037; EC 6.3.4.19;EC 2.8.1.-): EF888_RS04170 (WP_109757588.1, 422 aa), EF888_RS20045 (WP_109760370.1, 278 aa)
  cytidine(34) in tRNA(Ile2) + L-lysine + ATP = lysidine(34) in tRNA(Ile2) + AMP + diphosphate + H(+)
- Trm4, tRNA-C34 or C48 C5-methylase Trm4/Trm9 (COG0144; EC:2.1.1.229;EC 2.1.1.-): EF888_RS12240 (WP_109758322.1, 388 aa), EF888_RS19145 (WP_109760837.1, 419 aa)
  5-(carboxymethyl)uridine(34) in tRNA + S-adenosyl-L-methionine = 5-(2-methoxy-2-oxoethyl)uridine(34) in tRNA + S-adenosyl-L-homocysteine
- Trm5, tRNA-G37 N-methylase Trm5 (COG2520; EC 2.1.1.228): EF888_RS06165 (WP_126918515.1, 269 aa)
  guanosine(37) in tRNA + S-adenosyl-L-methionine = N(1)-methylguanosine(37) in tRNA + S-adenosyl-L-homocysteine + H(+)
- Trm7, tRNA-C32/G34 (ribose-2'-O)-methylase Trm7 (COG0293; EC 2.1.1.205): EF888_RS03650 (WP_109757499.1, 233 aa)
  cytidine(32)/guanosine(34) in tRNA + 2 S-adenosyl-L-methionine = 2'-O-methylcytidine(32)/2'-O-methylguanosine(34) in tRNA + 2 S-adenosyl-L-homocysteine + 2 H(+)
- TrmA, tRNA/tmRNA/rRNA uracil-C5-methylase, TrmA/RlmC/RlmD family (COG2265; EC 2.1.1.35;EC 2.1.1.189;EC 2.1.1.190): EF888_RS21115 (WP_109759183.1, 404 aa)
  uridine(54) in tRNA + S-adenosyl-L-methionine = 5-methyluridine(54) in tRNA + S-adenosyl-L-homocysteine + H(+); uridine(747) in 23S rRNA + S-adenosyl-L-methionine = 5-methyluridine(747) in 23S rRNA + S-adenosyl-L-homocysteine + H(+); uridine(1939) in 23S rRNA + S-adenosyl-L-methionine = 5-methyluridine(1939) in 23S rRNA + S-adenosyl-L-homocysteine + H(+)
- TrmFO, Folate-dependent tRNA-U54 methylase TrmFO/GidA (COG1206; EC 2.1.1.74): EF888_RS10510 (WP_109758957.1, 451 aa)
  (1) uridine(54) in tRNA + (6R)-5,10-methylene-5,6,7,8-tetrahydrofolate + NADH + H(+) = 5-methyluridine(54) in tRNA + (6S)-5,6,7,8-tetrahydrofolate + NAD(+). (2) uridine(54) in tRNA + (6R)-5,10-methylene-5,6,7,8-tetrahydrofolate + NADPH + H(+) = 5-methyluridine(54) in tRNA + (6S)-5,6,7,8-tetrahydrofolate + NADP(+)
- TrmJ, tRNA-C32,U32 (ribose-2'-O)-methylase TrmJ or a related methyltransferase (COG0565; EC 2.1.1.200): EF888_RS13640 (WP_109758071.1, 253 aa)
  (1) cytidine(32) in tRNA + S-adenosyl-L-methionine = 2'-O-methylcytidine(32) in tRNA + S-adenosyl-L-homocysteine + H(+). (2) uridine(32) in tRNA + S-adenosyl-L-methionine = 2'-O-methyluridine(32) in tRNA + S-adenosyl-L-homocysteine + H(+)
- CmoM, tRNA-U34 5-carboxymethoxyuridine methylase CmoM (COG2227; EC:2.1.1.-): EF888_RS00555 (WP_109760654.1, 198 aa), EF888_RS05755 (WP_206508435.1, 270 aa), EF888_RS21065 (WP_109759173.1, 252 aa)
- TapT, tRNA-U47 aminocarboxypropyltransferase TapT (COG1187; EC:2.5.1.25): EF888_RS03720 (WP_109757512.1, 274 aa), EF888_RS06765 (WP_109760224.1, 179 aa)
  a uridine in tRNA + S-adenosyl-L-methionine = a 3-[(3S)-3-amino-3-carboxypropyl]uridine in tRNA + S-methyl-5'-thioadenosine + H(+)
- TrmN6, tRNA1(Val) A37 N6-methylase TrmN6 (COG4123; EC 2.1.1.223): EF888_RS00220 (WP_109759307.1, 249 aa)
  adenosine(37) in tRNA1(Val) + S-adenosyl-L-methionine = N(6)-methyladenosine(37) in tRNA1(Val) + S-adenosyl-L-homocysteine + H(+)
- TrmO, tRNA (Thr-GGU) A37 N6-methylase (COG1720; EC 2.1.1.-): EF888_RS16730 (WP_109759734.1, 174 aa)
- TrmR, tRNA 5-hydroxyU34 O-methylase TrmR/YrrM (COG4122; EC 2.1.1.-): EF888_RS06155 (WP_164721592.1, 155 aa)
- Trm14, tRNA-G6 N2-methylase Trm14 (COG0116; EC 2.1.1.256): EF888_RS01320 (WP_109760520.1, 369 aa)
  guanosine(6) in tRNA + S-adenosyl-L-methionine = N(2)-methylguanosine(6) in tRNA + S-adenosyl-L-homocysteine + H(+)
- TruA, tRNA-U38,U39,U40 pseudouridine synthase TruA (COG0101; EC 5.4.99.12): EF888_RS04305 (WP_109757960.1, 255 aa)
  uridine(38/39/40) in tRNA = pseudouridine(38/39/40) in tRNA
- TruB, tRNA-U55 pseudouridine synthase TruB (COG0130; EC 5.4.99.25): EF888_RS01340 (WP_109760516.1, 301 aa)
  uridine(55) in tRNA = pseudouridine(55) in tRNA
Not found in this genome: MiaE (COG4445), TcdA (COG1179), Bud32 (COG3642), Pcc1 (COG2892), Trm11 (COG1041), QueC (COG0603), QueD (COG0720), QueE (COG0602), QueFC (COG0780), CCA1 (COG1746), Cgi121 (COG1617), Gcd14 (COG2519), Pus10 (COG1258), SEN2 (COG1676), Tan1 (COG1818), Thg1 (COG4021), TiaS (COG1571), TmcA (COG1444), TmcAL (COG1323), Trl1 (COG5324), Dcm (COG0270), CmoB (COG0500), TrmK (COG2384), TrmL (COG0219), TrmY (COG1901), Trm1 (COG1867), Trm10 (COG2419), TruD (COG0585), Tyw1 (COG0731), Tyw3 (COG1590),  (COG2117)

Pathway or system: tRNA modification.
